Organism: Brassica rapa ssp. Pekinensis
Source: ChinesecabbageCyc enzyme list, placed on PMN pathways by enzyme name (computationally predicted pathway/genome database)

Reactions in order:
1. β-D-fructofuranose 1,6-bisphosphate + H2O => β-D-fructofuranose 6-phosphate + phosphate (EC 3.1.3.11; location: periplasm (sensu Gram-negative Bacteria), cytosol)
   enzyme: fructose-1,6-bisphosphatase, encoded by BRAA04G006130.3.5C, BRAA09G046830.3.5C, BRAA09G051650.3.5C, BRAA05G011790.3.5C, BRAA06G029030.3.5C, BRAA01G025390.3.5C, BRAA08G006290.3.5C
   follows step 4
2. an [HPr protein]-Nπ-phospho-L-histidine [in] + D-glucopyranose [out] => D-glucopyranose 6-phosphate [in] + an [HPr]-L-histidine [in] (EC 2.7.1.199; location: inner membrane (sensu Gram-negative Bacteria))
   no enzyme is linked to this step in the database
3. α-D-glucose 6-phosphate <=> β-D-fructofuranose 6-phosphate (EC 5.3.1.9)
   enzyme: glucose-6-phosphate isomerase, encoded by BRAA09G020290.3.5C, BRAA03G052860.3.5C, BRAA01G015430.3.5C, BRAA07G010240.3.5C
4. ATP + β-D-fructofuranose 6-phosphate => H+ + ADP + β-D-fructofuranose 1,6-bisphosphate (EC 2.7.1.11)
   enzyme: 6-phosphofructokinase, encoded by BRAA03G012880.3.5C, BRAA03G045030.3.5C, BRAA09G056530.3.5C, BRAA05G018240.3.5C, BRAA10G005380.3.5C, BRAA10G014920.3.5C, BRAA06G015450.3.5C, BRAA01G005240.3.5C, BRAA01G008360.3.5C, BRAA01G014720.3.5C, BRAA06G042300.3.5C, BRAA01G017060.3.5C, BRAA01G018370.3.5C, BRAA02G013060.3.5C, BRAA08G010830.3.5C, BRAA08G022380.3.5C
   follows step 1
5. β-D-fructofuranose 1,6-bisphosphate <=> glycerone phosphate + D-glyceraldehyde 3-phosphate (EC 4.1.2.13)
   enzyme: fructose-bisphosphate aldolase, encoded by BRAA04G007100.3.5C, BRAA04G016600.3.5C, BRAA09G045970.3.5C, BRAA04G027200.3.5C, BRAA09G057310.3.5C, BRAA10G032480.3.5C, BRAA01G000220.3.5C, BRAA01G017330.3.5C, BRAA06G046000.3.5C, BRAA07G021770.3.5C, BRAA08G023150.3.5C, BRAA02G035630.3.5C
6. glycerone phosphate <=> D-glyceraldehyde 3-phosphate (EC 5.3.1.1)
   enzyme: triose-phosphate isomerase, encoded by BRAA04G004940.3.5C, BRAA04G008440.3.5C, BRAA04G016380.3.5C, BRAA09G048140.3.5C, BRAA09G057450.3.5C, BRAA06G020880.3.5C, BRAA07G022820.3.5C
7. D-glyceraldehyde 3-phosphate + phosphate + NAD+ <=> H+ + 3-phospho-D-glyceroyl phosphate + NADH (EC 1.2.1.12)
   enzyme: glyceraldehyde-3-phosphate dehydrogenase, encoded by BRAA03G031930.3.5C, BRAA09G061970.3.5C, BRAA09G062400.3.5C, BRAA05G043470.3.5C, BRAA06G008970.3.5C, BRAA06G009790.3.5C, BRAA06G012220.3.5C, BRAA06G039530.3.5C, BRAA07G027160.3.5C, BRAA01G044400.3.5C, BRAA08G007500.3.5C, BRAA02G026220.3.5C, BRAA02G038480.3.5C, BRAA02G039840.3.5C, BRAA08G031050.3.5C
   follows step 5
8. 3-phospho-D-glyceroyl phosphate + ADP <=> 3-phospho-D-glycerate + ATP (EC 2.7.2.3)
   enzyme: phosphoglycerate kinase, encoded by BRAA03G035940.3.5C, BRAA05G035340.3.5C, BRAA07G027150.3.5C, BRAA01G039870.3.5C, BRAA07G043420.3.5C, BRAA02G026270.3.5C
9. 3-phospho-D-glycerate <=> 2-phospho-D-glycerate (EC 5.4.2.11)
   enzyme: phosphoglycerate mutase, encoded by BRAA06G006040.3.5C, BRAA07G015350.3.5C, BRAA07G042150.3.5C, BRAA02G025250.3.5C
10. 3-phospho-D-glycerate <=> 2-phospho-D-glycerate (EC 5.4.2.12)
   enzyme: 2,3-bisphosphoglycerate-independent phosphoglycerate mutase, encoded by BRAA05G038750.3.5C, BRAA06G037390.3.5C, BRAA02G030380.3.5C, BRAA02G040890.3.5C, BRAA08G033050.3.5C
   follows step 8
11. 2-phospho-D-glycerate <=> phosphoenolpyruvate + H2O (EC 4.2.1.11)
   enzyme: enolase, encoded by BRAA03G018980.3.5C, BRAA04G017150.3.5C, BRAA09G045980.3.5C, BRAA04G027230.3.5C, BRAA05G008660.3.5C, BRAA05G013260.3.5C, BRAA05G014900.3.5C, BRAA10G005930.3.5C, BRAA10G011560.3.5C, BRAA07G039080.3.5C
   follows step 9
12. H+ + phosphoenolpyruvate + ADP => pyruvate + ATP (EC 2.7.1.40)
   enzyme: pyruvate kinase, encoded by BRAA03G013010.3.5C, BRAA09G008120.3.5C, BRAA03G031910.3.5C, BRAA03G041100.3.5C, BRAA09G025230.3.5C, BRAA04G007030.3.5C, BRAA09G043830.3.5C, BRAA09G046010.3.5C, BRAA09G049450.3.5C, BRAA10G030850.3.5C, BRAA05G023790.3.5C, BRAA10G003960.3.5C, BRAA10G011490.3.5C, BRAA10G014690.3.5C, BRAA05G043410.3.5C, BRAA10G015970.3.5C, BRAA10G020090.3.5C, BRAA06G027410.3.5C, BRAA06G028270.3.5C, BRAA06G033790.3.5C, BRAA07G010450.3.5C, BRAA01G024180.3.5C, BRAA07G016790.3.5C, BRAA07G021810.3.5C, BRAA07G024830.3.5C, BRAA01G032200.3.5C, BRAA07G029040.3.5C, BRAA01G037680.3.5C, BRAA01G037690.3.5C, BRAA01G044470.3.5C, BRAA08G002340.3.5C, BRAA02G015450.3.5C, BRAA02G015460.3.5C, BRAA02G019270.3.5C, BRAA03G003790.3.5C
   follows step 13
13. H2O + pyruvate + ATP <=> 2 H+ + phosphate + phosphoenolpyruvate + AMP (EC 2.7.9.2)
   no enzyme is linked to this step in the database

Genes (121): BRAA04G006130.3.5C, BRAA09G046830.3.5C, BRAA09G051650.3.5C, BRAA05G011790.3.5C, BRAA06G029030.3.5C, BRAA01G025390.3.5C, BRAA08G006290.3.5C, BRAA09G020290.3.5C, BRAA03G052860.3.5C, BRAA01G015430.3.5C, BRAA07G010240.3.5C, BRAA03G012880.3.5C, BRAA03G045030.3.5C, BRAA09G056530.3.5C, BRAA05G018240.3.5C, BRAA10G005380.3.5C, BRAA10G014920.3.5C, BRAA06G015450.3.5C, BRAA01G005240.3.5C, BRAA01G008360.3.5C, BRAA01G014720.3.5C, BRAA06G042300.3.5C, BRAA01G017060.3.5C, BRAA01G018370.3.5C, BRAA02G013060.3.5C, BRAA08G010830.3.5C, BRAA08G022380.3.5C, BRAA04G007100.3.5C, BRAA04G016600.3.5C, BRAA09G045970.3.5C, BRAA04G027200.3.5C, BRAA09G057310.3.5C, BRAA10G032480.3.5C, BRAA01G000220.3.5C, BRAA01G017330.3.5C, BRAA06G046000.3.5C, BRAA07G021770.3.5C, BRAA08G023150.3.5C, BRAA02G035630.3.5C, BRAA04G004940.3.5C, BRAA04G008440.3.5C, BRAA04G016380.3.5C, BRAA09G048140.3.5C, BRAA09G057450.3.5C, BRAA06G020880.3.5C, BRAA07G022820.3.5C, BRAA03G031930.3.5C, BRAA09G061970.3.5C, BRAA09G062400.3.5C, BRAA05G043470.3.5C, BRAA06G008970.3.5C, BRAA06G009790.3.5C, BRAA06G012220.3.5C, BRAA06G039530.3.5C, BRAA07G027160.3.5C, BRAA01G044400.3.5C, BRAA08G007500.3.5C, BRAA02G026220.3.5C, BRAA02G038480.3.5C, BRAA02G039840.3.5C, BRAA08G031050.3.5C, BRAA03G035940.3.5C, BRAA05G035340.3.5C, BRAA07G027150.3.5C, BRAA01G039870.3.5C, BRAA07G043420.3.5C, BRAA02G026270.3.5C, BRAA06G006040.3.5C, BRAA07G015350.3.5C, BRAA07G042150.3.5C, BRAA02G025250.3.5C, BRAA05G038750.3.5C, BRAA06G037390.3.5C, BRAA02G030380.3.5C, BRAA02G040890.3.5C, BRAA08G033050.3.5C, BRAA03G018980.3.5C, BRAA04G017150.3.5C, BRAA09G045980.3.5C, BRAA04G027230.3.5C, BRAA05G008660.3.5C, BRAA05G013260.3.5C, BRAA05G014900.3.5C, BRAA10G005930.3.5C, BRAA10G011560.3.5C, BRAA07G039080.3.5C, BRAA03G013010.3.5C, BRAA09G008120.3.5C, BRAA03G031910.3.5C, BRAA03G041100.3.5C, BRAA09G025230.3.5C, BRAA04G007030.3.5C, BRAA09G043830.3.5C, BRAA09G046010.3.5C, BRAA09G049450.3.5C, BRAA10G030850.3.5C, BRAA05G023790.3.5C, BRAA10G003960.3.5C, BRAA10G011490.3.5C, BRAA10G014690.3.5C, BRAA05G043410.3.5C, BRAA10G015970.3.5C, BRAA10G020090.3.5C, BRAA06G027410.3.5C, BRAA06G028270.3.5C, BRAA06G033790.3.5C, BRAA07G010450.3.5C, BRAA01G024180.3.5C, BRAA07G016790.3.5C, BRAA07G021810.3.5C, BRAA07G024830.3.5C, BRAA01G032200.3.5C, BRAA07G029040.3.5C, BRAA01G037680.3.5C, BRAA01G037690.3.5C, BRAA01G044470.3.5C, BRAA08G002340.3.5C, BRAA02G015450.3.5C, BRAA02G015460.3.5C, BRAA02G019270.3.5C, BRAA03G003790.3.5C

The pathway described above is: glycolysis I (from glucose 6-phosphate)

Identifier: GLYCOLYSIS
Synonyms: Embden-Meyerhof pathway; Embden-Meyerhof-Parnas pathway; EMP pathway; glycolysis (plastidic)
Pathway class: Glycolysis
Linked pathways: pyruvate -> pyruvate decarboxylation to acetyl CoA -> Amino Acid Biosynthesis; 3-phospho-D-glycerate -> L-serine biosynthesis I; β-D-fructofuranose 6-phosphate -> D-allose degradation -> D-mannose degradation -> D-sorbitol degradation II
Evidence in the reference record: experimental

Summary (from the reference record of this pathway):
General Information: The glycolysis pathway represented here is also known as the 'Embden-Meyerhof-Parnas pathway'. First identified in yeast cells and mammalian tissue, it is now also seen as the 'central' metabolic pathway in plants, and can be found, if at least in part, in all organisms. Glycolysis has evolved as a catabolic anaerobic pathway that fulfills two essential functions: i) it oxidizes hexoses to generate ATP, reductants and pyruvate, and ii) it is an amphibolic pathway (pathway that involves both catabolism and anabolism) because it can reversibly produce hexoses from various low-molecular weight molecules. The ultimate purpose of the pathway is to convert carbon in its reduced form in storage carbohydrates (e.g. glycogen, starch and simpler carbohydrates such as sucrose, D-glucose and D-galactose). In plants, glycolysis is the predominant pathway fueling respiration (see TCA cycle II (plants and fungi)) because, unlike animal mitochondria, plant mitochondria rarely respire fatty acids. In plants, this pathway occurs in two different subcellular locations: the cytosol and plastids, which are the sites of sucrose degradation III (sucrose invertase) and starch degradation I, respectively. Whereas the plastidic glycolysis pathway (this pathway) is identical to the conventional microbial glycolysis, the cytosolic pathway (see glycolysis IV (plant cytosol)) is slightly modified. These pathways can interact with one another though the action of highly selective transporters present in the inner plastid envelope. In chloroplasts in the dark, as well as in plastids of non-photosynthetic tissues, the primary function of glycolysis I (from glucose 6-phosphate) is the degradation of starch to generate carbon skeletons, reductants and ATP for anabolic pathways such as that of fatty acid biosynthesis initiation I via pyruvate decarboxylation to acetyl CoA. In the cytosol, the same products are generated from the degradation of sucrose via glycolysis IV (plant cytosol). In developing oil seeds, phosphoenoylpyruvate derived from glycolysis IV (plant cytosol) is transported from the cytosol to plastids, where it is further converted to pyruvate then acetyl-CoA to fuel fatty acid and oil biosynthesis[PMID 17892448, 17557808]. The pathway starts with β-D-glucose 6-phosphate, which is made available from a variety of sources (in the plant plastids, it results from starch degradation I). The first committed step of glycolysis is the reversible conversion of β-D-glucose 6-phosphate into β-D-fructofuranose 6-phosphate by an hexose phosphate isomerase, which changes the pyranose configuration of glucose into the furanose configuration of fructose. The second step is catalyzed by a phosphofructokinase in the presence of ATP; this step is irreversible (in the cytosol of plants, see sucrose degradation III (sucrose invertase), an alternative enzyme uses diphosphate instead of ATP). The third step is catalyzed by an aldolase which cleaves fructose 1,6-bisphosphate into interconvertable (they are keto-enol tautomers) two three-carbon fragments: D-glyceraldehyde 3-phosphate and dihydroxyacetone phosphate. The interconversion of these tautomers is facilitated by a triose phosphate isomerase. The following reaction, which adds one phosphate residue to D-glyceraldehyde 3-phosphate to form 1,3-bisphospho-D-glycerate, is freely reversible and requires NAD+ and phosphate. The next step releases one molecule of ATP during the conversion of 1,3-bisphospho-D-glycerate into 3-phospho-D-glycerate by a Mg2+-dependent glyceraldehyde-3-phosphate kinase. The next step requires little energy change and leads to the reversible transfer of a phosphate group from the 3- to the 2-hydroxyl group of glycerate, leading to the formation of 2-phospho-D-glycerate. The removal of a molecule of water by an enolase in the presence of Mg2+ converts 2-phospho-D-glycerate into phosphoenolpyruvate (PEP). The final step of glycolysis involves the ketolization of PEP to pyruvate by a pyruvate kinase, leading to the release of a molecule of ATP. Note on the sucrose-starch relationship: Sucrose and starch biosyntheses are compartmentalized. Sucrose is synthesized in the cytosol, whereas starch is produced in the plastids. The two metabolic route intersect however at the level of 3-phospho-D-glycerate, which can be translocated across the chloroplast membrane via a 3PGA/Pi translocator.
